Cell wall organisation > Casparian strip formation > regulatory protein (MYB36)
Solanum lycopersicum, MapMan bin assignment (MapMan store resource 539)

Identifier: 21.10.2
Parent bin: Cell wall organisation > Casparian strip formation

Genes assigned to this bin (1):
- LOC101254107 (transcription factor MYB36)
